Pathway: Cyanoamino acid metabolism - Staphylococcus casei
KEGG pathway scaq00460
Organism: Staphylococcus casei (Prokaryotes > Bacteria > Bacilli > Staphylococcus)
Genes are placed on KEGG's reference pathway by orthology. The organism may not use every step.
Class: Metabolism > Metabolism of other amino acids

Reactions:
- L-Asparagine => L-Aspartate. L-Asparagine + H2O <=> L-Aspartate + Ammonia (R00485, EC 3.5.1.1). Catalysed by L-asparaginase: QMO72_07140.
- 3-Cyano-L-alanine => gamma-Glutamyl-beta-cyanoalanine. 3-Cyano-L-alanine + L-Glutamate <=> gamma-Glutamyl-beta-cyanoalanine + H2O (R03970, EC 2.3.2.2). Catalysed by gamma-glutamyltranspeptidase / glutathione hydrolase: ggt (QMO72_00920), QMO72_02015.
- 3-Aminopropiononitrile => gamma-Glutamyl-beta-aminopropiononitrile. 3-Aminopropiononitrile + L-Glutamate <=> gamma-Glutamyl-beta-aminopropiononitrile + H2O (R03971, EC 2.3.2.2). Catalysed by gamma-glutamyltranspeptidase / glutathione hydrolase: ggt, QMO72_02015.
- Glycine <=> L-Serine. 5,10-Methylenetetrahydrofolate + Glycine + H2O <=> Tetrahydrofolate + L-Serine (R00945, EC 2.1.2.1). Catalysed by glycine hydroxymethyltransferase: glyA (QMO72_04085).
